MapMan bin: Chromatin organisation > post-translational histone modification > histone deacetylation > HD1 histone deacetylase family > class-I histone deacetylase activities > HDA9-PWR deacetylation complex > component PWR
Species: Cenchrus purpureus
Database: MapMan bin assignment (PLAZA 5.0)
Identifier: 12.3.2.1.1.1.2
Parent bin: Chromatin organisation > post-translational histone modification > histone deacetylation > HD1 histone deacetylase family > class-I histone deacetylase activities > HDA9-PWR deacetylation complex

Genes assigned to this bin (3):
- GWHGAORA004457
- GWHGAORA029752
- GWHGAORA039544
